Arginine biosynthesis - Azospirillum brasilense Az39
KEGG pathway abq00220
Organism: Azospirillum brasilense Az39 (Prokaryotes > Bacteria > Alphaproteobacteria > Azospirillum)
The steps and any description are KEGG's general ones. This genome's genes are matched to them by orthology.
Class: Metabolism > Amino acid metabolism

Ornithine biosynthesis, glutamate => ornithine (module M00028, complete in this genome):
(1) L-Glutamate => N-Acetyl-L-glutamate. Acetyl-CoA + L-Glutamate <=> CoA + N-Acetyl-L-glutamate (R00259, EC 2.3.1.1). Catalysed by glutamate N-acetyltransferase / amino-acid N-acetyltransferase: ABAZ39_00925.
(2) N-Acetyl-L-glutamate => N-Acetyl-L-glutamate 5-phosphate. ATP + N-Acetyl-L-glutamate <=> ADP + N-Acetyl-L-glutamate 5-phosphate (R02649, EC 2.7.2.8). Catalysed by acetylglutamate kinase: ABAZ39_01390.
(3) N-Acetyl-L-glutamate 5-phosphate => N-Acetyl-L-glutamate 5-semialdehyde. N-Acetyl-L-glutamate 5-semialdehyde + Orthophosphate + NADP+ <=> N-Acetyl-L-glutamate 5-phosphate + NADPH + H+ (R03443, EC 1.2.1.38). Catalysed by N-acetyl-gamma-glutamyl-phosphate reductase: argC (ABAZ39_07765).
(4) N-Acetyl-L-glutamate 5-semialdehyde => N-Acetylornithine. N-Acetylornithine + 2-Oxoglutarate <=> N-Acetyl-L-glutamate 5-semialdehyde + L-Glutamate (R02283, EC 2.6.1.11). Catalysed by acetylornithine/N-succinyldiaminopimelate aminotransferase: ABAZ39_15375.
(5) N-Acetylornithine => L-Ornithine. N-Acetylornithine + H2O <=> Acetate + L-Ornithine (R00669, EC 3.5.1.16). Catalysed by acetylornithine deacetylase: ABAZ39_10890, ABAZ39_23765, ABAZ39_24500, ABAZ39_31395. Alternatively: N-Acetylornithine + L-Glutamate <=> L-Ornithine + N-Acetyl-L-glutamate (R02282, EC 2.3.1.35). Catalysed by glutamate N-acetyltransferase / amino-acid N-acetyltransferase: ABAZ39_00925.

Arginine biosynthesis, ornithine => arginine (module M00844, complete in this genome):
(1) Carbamoyl phosphate + L-Ornithine => L-Citrulline. Carbamoyl phosphate + L-Ornithine <=> Orthophosphate + L-Citrulline (R01398, EC 2.1.3.3). Catalysed by ornithine carbamoyltransferase: ABAZ39_11675, ABAZ39_15370.
(2) L-Citrulline + L-Aspartate => N-(L-Arginino)succinate. ATP + L-Citrulline + L-Aspartate <=> AMP + Diphosphate + N-(L-Arginino)succinate (R01954, EC 6.3.4.5). Catalysed by argininosuccinate synthase: ABAZ39_00475.
(3) N-(L-Arginino)succinate => L-Arginine + Fumarate. N-(L-Arginino)succinate <=> Fumarate + L-Arginine (R01086, EC 4.3.2.1). Catalysed by argininosuccinate lyase: ABAZ39_20140.

Ornithine-ammonia cycle (module M00978, partly present):
(1) Ammonia => L-Glutamine. ATP + L-Glutamate + Ammonia <=> ADP + Orthophosphate + L-Glutamine (R00253, EC 6.3.1.2). Catalysed by glutamine synthetase: ABAZ39_06770, glnA (ABAZ39_08465).
(2) L-Glutamine => Carbamoyl phosphate. 2 ATP + L-Glutamine + HCO3- + H2O <=> 2 ADP + Orthophosphate + L-Glutamate + Carbamoyl phosphate (R00575, EC 6.3.5.5). Catalysed by carbamoyl-phosphate synthase large subunit: ABAZ39_11390; carbamoyl-phosphate synthase small subunit: ABAZ39_04185.
(3) Carbamoyl phosphate => L-Citrulline. Reaction R01398 (ABAZ39_11675, ABAZ39_15370), as in step 1 of module M00844.
(4) L-Citrulline => N-(L-Arginino)succinate. Reaction R01954 (ABAZ39_00475), as in step 2 of module M00844.
(5) N-(L-Arginino)succinate => L-Arginine. Reaction R01086 (ABAZ39_20140), as in step 3 of module M00844.
(6) L-Arginine => CO2 + Ammonia. Reaction R13308. No gene is listed for this step.

Further reactions:
- N-Acetyl-L-citrulline => L-Citrulline. N-Acetyl-L-citrulline + H2O <=> Acetate + L-Citrulline (R09107, EC 3.5.1.16). Catalysed by acetylornithine deacetylase: ABAZ39_10890, ABAZ39_23765, ABAZ39_24500, ABAZ39_31395.
- L-Arginine => L-Ornithine + Urea. L-Arginine + H2O <=> L-Ornithine + Urea (R00551, EC 3.5.3.1). Catalysed by arginase: ABAZ39_20500.
- L-Glutamate <=> Ammonia. L-Glutamate + NAD+ + H2O <=> 2-Oxoglutarate + Ammonia + NADH + H+ (R00243, EC 1.4.1.2). Catalysed by glutamate dehydrogenase: ABAZ39_12730.
- Ammonia <=> Carbamoyl phosphate. ATP + Ammonia + HCO3- <=> ADP + Carbamoyl phosphate + H2O (R00150, EC 2.7.2.2). Catalysed by carbamate kinase: ABAZ39_11670.
- L-Glutamate <=> Ammonia. L-Glutamate + NADP+ + H2O <=> 2-Oxoglutarate + Ammonia + NADPH + H+ (R00248, EC 1.4.1.4). Catalysed by glutamate dehydrogenase (NADP+): ABAZ39_24965.
- L-Arginine <=> L-Citrulline. L-Arginine + H2O <=> L-Citrulline + Ammonia (R00552, EC 3.5.3.6). Catalysed by arginine deiminase: ABAZ39_11680.
- L-Glutamine => Ammonia. L-Glutamine + H2O <=> L-Glutamate + Ammonia (R00256, EC 3.5.1.2, 6.3.5.5). Catalysed by carbamoyl-phosphate synthase large subunit: ABAZ39_11390; carbamoyl-phosphate synthase small subunit: ABAZ39_04185; phosphoribosylformylglycinamidine synthase subunit PurQ / glutaminase: ABAZ39_11180.
- Urea => Ammonia + HCO3-. Urea + 2 H2O <=> HCO3- + 2 Ammonia (R13420, EC 3.5.1.5). Catalysed by urease subunit alpha: ureC (ABAZ39_07450); urease subunit beta: ureB (ABAZ39_07455); urease subunit gamma: ureA (ABAZ39_07460).
- 2-Oxoglutarate => L-Glutamate. L-Aspartate + 2-Oxoglutarate <=> Oxaloacetate + L-Glutamate (R00355, EC 2.6.1.1). Catalysed by aspartate aminotransferase: ABAZ39_11465.

Compounds on the reference map, across all species:
CO2; Ammonia; L-Glutamate; 2-Oxoglutarate; L-Aspartate; L-Arginine; L-Glutamine; L-Ornithine; Urea; Fumarate; Carbamoyl phosphate; L-Citrulline; N-Acetylornithine; N-Acetyl-L-glutamate; Urea-1-carboxylate; N-Acetyl-L-glutamate 5-semialdehyde; N-(L-Arginino)succinate; N-Acetyl-L-glutamate 5-phosphate; N-Acetyl-L-citrulline; LysW-L-glutamate; LysW-L-glutamyl 5-phosphate; LysW-L-glutamate 5-semialdehyde; LysW-L-ornithine

Modules complete in this genome:
- Ornithine biosynthesis, glutamate => ornithine (M00028)
- Arginine biosynthesis, ornithine => arginine (M00844)

Related pathways:
- Citrate cycle (TCA cycle); Pyrimidine metabolism; Alanine, aspartate and glutamate metabolism; Arginine and proline metabolism; D-Amino acid metabolism; Nitrogen metabolism
